Urate degradation in Pseudomassariella vexata

Class: Purine metabolism. Proteins placed by automatic annotation (unreviewed entries).

Sub-pathway: (S)-allantoin from urate
Step 1 of 3: factor independent urate hydroxylase (EC 1.7.3.3). Genes: BCR38DRAFT_481157 (A0A1Y2EGU1)
  urate + O2 + H2O = 5-hydroxyisourate + H2O2 [RHEA:21368]
